Acetyl-CoA biosynthesis in Imhoffiella purpurea

Class: Metabolic intermediate biosynthesis. Proteins placed by automatic annotation (unreviewed entries).

Sub-pathway: acetyl-CoA from acetate
Step 1 of 2: acetate kinase (EC 2.7.2.1). Genes: ackA (D779_1323, W9VF12)
  acetate + ATP = acetyl phosphate + ADP [RHEA:11352]
Step 2 of 2: phosphate acetyltransferase (EC 2.3.1.8). Genes: D779_1322 (W9VYU4)
  acetyl-CoA + phosphate = acetyl phosphate + CoA [RHEA:19521]
